Pathway: IgSF CAM signaling - Ictalurus furcatus (blue catfish) (part 1 of 2)
KEGG pathway ifu04517
Organism: Ictalurus furcatus (blue catfish) (Eukaryotes > Animals > Fishes > Siluriformes)
Genes are placed on KEGG's reference pathway by orthology. The organism may not use every step.

Interactions and regulation (reference wiring, genes placed by orthology)
- Key: -> activation, -| inhibition, => induced expression, =| repressed expression, --- binding, -+- dissociation, ..> indirect effect, -/- lost interaction, ... state change.
- nrcama --- nrcama
- nrcama -> the complex of nrp2a/nrp2b + plxna3 group (plxna3, plxna1b, plxna2, plxna4); ank2a/ank2b/ank3b; ezra; kcnq2a/kcnq2b/kcnq3
- ank2a/ank2b/ank3b --- sptbn4a group (sptbn4a, sptbn5, sptbn1, sptan1, sptbn2, 128604062 [SPTBN1_4_5], 128606875 [SPTBN1_4_5])
- ezra --- actb2/actb1
- f11r.1 --- f11r.1
- f11r.1 -> afdna; rapgef6/rapgef2a/rapgef2b; the complex of pard3aa + pard6ga group (pard6ga, pard6a, pard6gb, pard6b) + prkci; tjp1a group (tjp1a, tjp1b, tjp2a, 128608109 [TJP2])
- rapgef6/rapgef2a/rapgef2b -> rap1aa/rap1ab/rap1b
- afdna -> rap1aa/rap1ab/rap1b
- nfascb/nfasca --- nrcama
- cntn1a/cntn1b/cntn2 --- nrcama
- gldn --- nrcama
- ntn1b/ntn1a/ntn2 --- dcc
- dcc -> ptk2aa/ptk2ab; nck1b; pak1; plcg1/plcg2
- ptk2aa/ptk2ab -> fyna group (fyna, src, 128618003 [FYN], 128625020 [SRC])
- fyna group -> rhocb group (rhocb, rhoab, rhoaa, rhoca, rhoac, 128624840 [RHOA])
- plcg1/plcg2 -> D-myo-Inositol 1,4,5-trisphosphate
- pak1 -> cdc42l2/cdc42/128615861 [CDC42]; rac1b/128617004 [RAC1]
- nck1b -> cdc42l2/cdc42/128615861 [CDC42]; rac1b/128617004 [RAC1]
- ntn1b/ntn1a/ntn2 --- the complex of unc5db group (unc5db, unc5b, unc5cb, unc5da, unc5a) + dcc
- the complex of unc5db group + dcc -> ptpn11b/ptpn11a
- src/128625020 [SRC] -> the complex of unc5db group + dcc (phosphorylation)
- ptk2aa/ptk2ab -> the complex of unc5db group + dcc (phosphorylation)
- itga5/itgb3a/itgb3b --- f11r.1
- itgb2/128601868 [ITGAL]/128601957 [ITGAL] --- f11r.1
- jam2a group (jam2a, jam2b, jam3a, jam3b) --- jam2a/jam2b
- jam2a/jam2b -> the complex of pard3aa + pard6ga group + prkci; tjp1a group
- itga4/itgb1a/128623996 [ITGB1] --- jam2a/jam2b
- jam2a group --- jam3a/jam3b
- jam3a/jam3b -> the complex of pard3aa + pard6ga group + prkci; tjp1a group
- vsig8b group (vsig8b, cxadr, vsig8a, 128620770 [CXADR]) --- jam3a/jam3b
- itgb2/128616624 [ITGAM]/128616625 [ITGAM] --- jam3a/jam3b
- l1cama --- l1cama
- l1cama -> kdr; 128607454 [FGFR1]/128607532 [FGFR1]; the complex of nrp1a/128623995 [NRP1] + plxna3 group; ank2a/ank2b/ank3b; ezra; map2
- map2 --- tuba8l2 group (tuba8l2, tuba5, tuba8l3, tuba1c, tubb4bl, tubb4ba, mc1r, tubb2b, tubb5, tubb2, tubb4bb, tubb6, tubb1, 128600226 [TUBA], 128600227 [TUBA], 128607083 [TUBA], 128610314 [TUBA], 128617298 [TUBA], 128619848 [TUBA], 128619909 [TUBA], 128619910 [TUBA], 128621645 [TUBA], 128624794 [TUBA], 128624795 [TUBA], 128601871 [TUBB], 128602145 [TUBB], 128603645 [TUBB], 128605911 [TUBB], 128611230 [TUBB], 128611235 [TUBB], 128613066 [TUBB], 128614152 [TUBB], 128614263 [TUBB], 128625473 [TUBB], 128625627 [TUBB], 128625628 [TUBB])
- cntn1a/cntn1b/cntn2 --- l1cama
- gldn --- nfascb/nfasca
- nfascb/nfasca -> ank2a/ank2b/ank3b; ezra; scn8ab/scn8aa
- slit1a/slit2 --- robo1 group (robo1, robo2, 128620889 [ROBO1], 128620709 [ROBO2])
- robo1 group -> srgap1a group (srgap1a, srgap3, arhgap4b, srgap1b, srgap2); abl1
- robo1 group -| akt3b group (akt3b, akt3a, akt2, akt1)
- abl1 -| ctnnb1/128623880 [CTNNB1] (phosphorylation)
- ctnnb1/128623880 [CTNNB1] --- cdh2/128610397 [CDH2]
- srgap1a group -| cdc42l2/cdc42/128615861 [CDC42]; rhocb group
- akt3b group -| gsk3bb/gsk3ba (phosphorylation)
- gsk3bb/gsk3ba -| ctnnb1/128623880 [CTNNB1] (phosphorylation)
- robo3/128621707 [ROBO3] -> robo1 group
- itgb2 --- jam3a/jam3b
- itga5/itgb3a/itgb3b --- jam3a/jam3b
- igsf5a --- igsf5a
- igsf5a -> magi1b/128607639 [AIP3]
- jam3a/jam3b --- vsig8b group
- vsig8b group -> tjp1a/tjp1b; 128604204 [MPDZ]; magi1b/128607639 [AIP3]; rapgef6
- magi1b/128607639 [AIP3] -> rap1aa/rap1ab/rap1b
- rapgef6 -> rap1aa/rap1ab/rap1b
- vsig8b group --- vsig8b group
- nrcama --- nfascb/nfasca
- the complex of cntnap1 + cntn1a/cntn1b --- nfascb/nfasca
- slit2 --- robo2/128620709 [ROBO2]
- robo2/128620709 [ROBO2] -| nck1b
- robo2/128620709 [ROBO2] -> srgap1a group
- srgap1a group -| the complex of myh11a group (myh11a, 128615471 [MYH9s], 128616067 [MYH9s], 128616350 [MYH9s]) + myl9b group (myl9b, myl9a, myl6, 128609544 [MYL12], 128609877 [MYL12], zgc:153867)
- nck1b -> the complex of wasla/128623426 [WASL] + pak4 group (pak4, pak6b, pak1, pak2a, pak2b, pak5, 128612845 [PAK6])
- the complex of wasla/128623426 [WASL] + pak4 group -> actb2/actb1
- nphs1 -> nck1b
- esama/esamb --- esama/esamb
- esama/esamb -> magi1b/128607639 [AIP3]
- clmpb/clmpa --- clmpb/clmpa
- clmpb/clmpa -> tjp1a/tjp1b
- cntn1a/cntn1b --- cntn1a/cntn1b
- cntn1a/cntn1b -> epb41l3a group (epb41l3a, epb41l2, epb41l3b, si:dkey-178k16.1, 128625369 [EPB41L1_2_3]); fyna/128618003 [FYN]
- epb41l3a group --- sptan1/sptbn2
- nfascb/nfasca --- cntn1a/cntn1b
- l1cama --- cntn1a/cntn1b
- nrcama --- cntn1a/cntn1b
- ptprz1a/ptprz1b --- cntn1a/cntn1b
- cntn2 --- cntn2
- cntn2 -> epb41l3a group; kcna1a group (kcna1a, kcna1b, kcna2b, kcna4, 128614698 [KCNA2], 128623461 [KCNA6]); lyn/128609883 [LYN]
- cntnap1 -> cntn1a/cntn1b
- slit2 --- the complex of robo1/128620889 [ROBO1] + robo4
- the complex of robo1/128620889 [ROBO1] + robo4 -> unc5db group; cdc42l2/cdc42/128615861 [CDC42]; pxnb; git1
- unc5db group -| kdr
- git1 -| arf6a/arf6b
- arf6a/arf6b -> rac1b/128617004 [RAC1]
- pxnb -| arf6a/arf6b
- cdc42l2/cdc42/128615861 [CDC42] -> baiap2a/baiap2b/zgc:158689
- baiap2a/baiap2b/zgc:158689 -> actb2/actb1 (indirect effect)
- slit3 --- the complex of robo1/128620889 [ROBO1] + robo4
- ptprdb group (ptprdb, ptprfa, ptprfb, ptprsa, 128604465 [PTPRD], 128624378 [PTPRS]) --- ptprdb group
- ptprdb group -> ppfia3 group (ppfia3, ppfia2, ppfia4, 128606882 [PPFIA]); the complex of caskin2a group (caskin2a, caskin1, si:dkeyp-9d4.3, 128621280 [CASKIN]) + caska/caskb; trioa/triob
- ppfia3 group -> erc1a/erc1b; rims1b/128605700 [RIMS1]; git1; grip2a/grip1/grip2b
- trioa/triob -> rhocb group; rac1b/128617004 [RAC1]
- lrfn5b/lrfn5a --- ptprdb group
- lrrc4ba/lrrc4bb --- ptprdb group
- lrrc4cb/lrrc4ca --- ptprfa/ptprfb
- ncam2b/ncam1b/ncam1a --- cntn2
- l1cama --- cntn2
- nrcama --- cntn2
- appa/appb --- cntn2
- ptprz1a/ptprz1b --- cntn2
- 128599390 [CNTNAP2] -> cntn2
- nphs1 --- nphs1; kirrel3b group (kirrel3b, kirrel1a, kirrel3a, kirrel2, kirrel1b)
- kirrel3b group -> cd2ap; tjp1a/tjp1b; nck1b/nck2a/nck2b; the complex of pard3aa + pard6ga group + prkci; caska/caskb
- nck1b/nck2a/nck2b -> wasla/128623426 [WASL] (indirect effect)
- wasla/128623426 [WASL] -> arpc5la group (arpc5la, arpc5b, arpc5a, arpc4, arpc4l, arpc3, arpc1a, arpc1b, actr3b, actr3, actr2a, actr2b, arpc2, zgc:86896, zgc:101810) (indirect effect)
- arpc5la group -> actb2/actb1
- tjp1a/tjp1b -> magi1b group (magi1b, magi2b, magi2a, 128607639 [AIP3]) (indirect effect)
- magi1b group -> actb2/actb1
- cd2ap -> nphs2 (indirect effect)
- nphs2 -> trpc6b/trpc6a; actb2/actb1
- nphs1 -> cd2ap; tjp1a/tjp1b; nck1b/nck2a/nck2b; the complex of pard3aa + pard6ga group + prkci
- kirrel3b group --- nphs1; kirrel3b group
- ntrk3a/128613375 [NTRK3] --- ptprsa/128624378 [PTPRS]
- ptprsa/128624378 [PTPRS] -> ctnnb1/128623880 [CTNNB1] (dephosphorylation)
- ctnnb1/128623880 [CTNNB1] --- 128602796 [CDH1]
- slitrk5 group (slitrk5, slitrk5b, slitrk6, slitrk2, 128602331 [SLITRK1]) --- ptprsa/128624378 [PTPRS]
- il1rapl1b/il1rapl1a --- ptprdb/128604465 [PTPRD]
- ptprdb/128604465 [PTPRD] -> mtss2b group (mtss2b, mtss1la, mtss1, 128617997 [MTSS1], 128619982 [MTSS1])
- 128621625 [IL1RAP] --- ptprdb/128604465 [PTPRD]
- nlgn4xa group (nlgn4xa, nlgn3b, nlgn4xb, nlgn2a, nlgn3a, nlgn1, nlgn2b) --- ptprdb/128604465 [PTPRD]
- mpz --- mpz
- mpz -> pmp22a/pmp22b; mbpa/mbpb
- rhoab group (rhocb, rhoab, rhoaa, rhoca, rhoac, rac1b, 128624840 [RHOA], 128617004 [RAC1]) -> ptk2aa/ptk2ab; bcar1; pxnb; mylk4b group (mylk4b, mylk3, mylk5, mylka, mylk4a, mylkb, mylk2, 128600999 [MYLK]) (indirect effect)
- rhoab group -> ezra/128602525 [RDX]
- ezra/128602525 [RDX] --- actb2/actb1
- prkcaa group (prkcaa, prkcab, prkcba, prkcbb, prkcg) -> mapk12a group (mapk12a, mapk14a, mapk13, mapk11, mapk12b, mapk14b, zgc:171775); mapk8a group (mapk8a, mapk8b, mapk10, mapk9); mapk3/mapk1 (indirect effect)
- slitrk3a group (slitrk3a, slitrk3b, slitrk2, 128602331 [SLITRK1]) --- ptprdb/128604465 [PTPRD]
- nectin3a group (nectin3a, nectin3b, nectin1b, nectin1a, nectin4a, nectin4b) --- nectin1b/nectin1a
- nectin1b/nectin1a -> afdna
- afdna -> lmo7a; ssx2ipa/si:ch211-286b5.4/128613909 [SSX2IP]; 128605934 [SORBS1]; vcla; cdc42l2/cdc42/128615861 [CDC42]
- ssx2ipa/si:ch211-286b5.4/128613909 [SSX2IP] -> actb2/actb1
- lmo7a -> actb2/actb1
- cdc42l2/cdc42/128615861 [CDC42] -> iqgap1 (indirect effect)
- rap1aa/rap1ab/rap1b -> iqgap1 (indirect effect)
- 128605934 [SORBS1] -> actb2/actb1
- vcla -> actb2/actb1
- nectin3a/nectin3b/si:ch73-22o12.1 --- si:ch73-22o12.1
- si:ch73-22o12.1 -> afdna
- GD1b/D-Galactosyl-N-acetyl-D-galactosaminyl-(N-acetylneuraminyl)-D-galactosyl-D-glucosylceramide/N-Acetylneuraminyl-D-galactosyl-N-acetyl-D-galactosaminyl-(N-acetylneuraminyl)-D-galactosyl-D-glucosylceramide --- mag/128599750 [MAG]/128621295 [MAG]
- mag/128599750 [MAG]/128621295 [MAG] -> tuba8l2 group; dynll1/dynll2a/128622789 [DYNLL]
- cd226 --- si:ch73-22o12.1
- nectin3b group (nectin3a, nectin3b, nectin1b, nectin1a, nectin4a, nectin4b, si:ch73-22o12.1) --- nectin3a/nectin3b
- nectin3a/nectin3b -> afdna
- nectin1b group (nectin1b, nectin1a, nectin4a, nectin4b) --- nectin4a/nectin4b
- nectin4a/nectin4b -> afdna
- cadm4 group (cadm4, cadm1b, cadm1a, cadm2a, cadm2b, cadm3, nectin1b, nectin1a) --- cadm3
- cadm3 -> caska/caskb; mpp3b group (mpp3b, mpp3a, pals2a, pals2b); epb41l3a group
- mpp3b group -> actb2/actb1 (indirect effect)
- caska/caskb -> actb2/actb1 (indirect effect)
- epb41l3a group -> actb2/actb1 (indirect effect)
- cadm1b group (cadm1b, cadm1a, cadm2a, cadm2b, nectin3a, nectin3b, cadm3) --- cadm1b/cadm1a
- cadm1b/cadm1a -> caska/caskb; mpp3b group; epb41l3a group
- si:cabz01074946.1 --- si:cabz01074946.1
- si:cabz01074946.1 -> sh2d1ab/128602540 [SH2D1A]; si:ch73-264p11.1; ptpn6/ptpn11b/ptpn11a; inpp5d; csk/128607015 [CSK]
- sh2d1ab/128602540 [SH2D1A] -> fyna/lck/128618003 [FYN]
- fyna/lck/128618003 [FYN] -> prkcq; inpp5d (phosphorylation)
- inpp5d -> 128620666 [DOK2] (indirect effect)
- 128620666 [DOK2] -> rasa1a (indirect effect)
- si:ch73-264p11.1 -> fyna/128618003 [FYN]
- fyna/128618003 [FYN] -> plcg1/plcg2 (phosphorylation)
- plcg1/plcg2 -> Calcium cation (indirect effect)
- plcg1/plcg2 -> mapk3/mapk1 (indirect effect)
- 128620240 [CRTAM] --- cadm1b/cadm1a
- si:ch73-22o12.1 --- cd226
- cd226 -> the complex of itgb2/128601868 [ITGAL]/128601957 [ITGAL] + fyna/128618003 [FYN]; grb2b/grb2a
- grb2b/grb2a -> lcp2a
- grb2b/grb2a -> pik3r1 group (pik3r1, pik3r3b, pik3ca, pik3cd, pik3cb, zgc:158659) (indirect effect)
- pik3r1 group -> akt3b group (indirect effect)
- akt3b group -| foxo1b/foxo1a (phosphorylation)
- lcp2a -> vav3a/vav2/128602464 [VAV] (indirect effect)
- vav3a/vav2/128602464 [VAV] -> plcg1/plcg2 (indirect effect)
- grb2b/grb2a -> inpp5d
- inpp5d -| map2k1/map2k2a/map2k2b; pik3r1 group; traf6 (indirect effect)
- 128621651 [CD80] --- si:dkey-1h24.6
- si:dkey-1h24.6 -> pik3r1 group; grb2b/grb2a
- pik3r1 group -> pdpk1a/pdpk1b (indirect effect)
- pdpk1a/pdpk1b -> akt3b group (indirect effect)

Genes
- 128600999: myosin light chain kinase, smooth muscle-like isoform X1 [K00907; EC 2.7.11.18]
- mylk4b (128601321): myosin light chain kinase 2, skeletal/cardiac muscle isoform X1 [K00907; EC 2.7.11.18]
- mylk3 (128602866): myosin light chain kinase 3 isoform X1 [K00907; EC 2.7.11.18]
- mylk5 (128602947): myosin light chain kinase, smooth muscle [K00907; EC 2.7.11.18]
- mylka (128608861): myosin light chain kinase, smooth muscle isoform X1 [K00907; EC 2.7.11.18]
- mylk4a (128610423): myosin light chain kinase 2, skeletal/cardiac muscle isoform X1 [K00907; EC 2.7.11.18]
- mylkb (128615955): myosin light chain kinase, smooth muscle [K00907; EC 2.7.11.18]
- mylk2 (128619486): myosin light chain kinase 2, skeletal/cardiac muscle [K00907; EC 2.7.11.18]
- pik3ca (128613582): phosphatidylinositol 4,5-bisphosphate 3-kinase catalytic subunit alpha isoform [K00922; EC 2.7.1.153]
- zgc:158659 (128619025): phosphatidylinositol 4,5-bisphosphate 3-kinase catalytic subunit alpha isoform isoform X1 [K00922; EC 2.7.1.153]
- pik3cd (128619253): phosphatidylinositol 4,5-bisphosphate 3-kinase catalytic subunit delta isoform [K00922; EC 2.7.1.153]
- pik3cb (128623950): phosphatidylinositol 4,5-bisphosphate 3-kinase catalytic subunit beta isoform [K00922; EC 2.7.1.153]
- plcg1 (128619938): 1-phosphatidylinositol 4,5-bisphosphate phosphodiesterase gamma-1 isoform X1 [K01116; EC 3.1.4.11]
- ctnnb1 (128611362): catenin beta-1 isoform X1 [K02105]
- 128623880: catenin beta-1-like [K02105]
- pik3r1 (128603480): phosphatidylinositol 3-kinase regulatory subunit alpha isoform X1 [K02649]
- pik3r3b (128614576): phosphoinositide-3-kinase, regulatory subunit 3b (gamma) isoform X1 [K02649]
- prkcaa (128615331): protein kinase C, alpha, a [K02677; EC 2.7.11.13]
- prkcab (128625389): protein kinase C alpha type isoform X1 [K02677; EC 2.7.11.13]
- gsk3bb (128601885): glycogen synthase kinase 3 beta, genome duplicate b [K03083; EC 2.7.11.26]
- gsk3ba (128608684): glycogen synthase kinase-3 beta isoform X1 [K03083; EC 2.7.11.26]
- inpp5d (128614933): phosphatidylinositol 3,4,5-trisphosphate 5-phosphatase 1 isoform X1 [K03084; EC 3.1.3.86]
- traf6 (128603046): TNF receptor-associated factor 6 [K03175; EC 2.3.2.27]
- 128601790: fibrinogen alpha chain isoform X1 [K03903]
- fgb (128601791): fibrinogen beta chain [K03904]
- fgg (128604297): fibrinogen gamma chain [K03905]
- pard3aa (128614548): partitioning defective 3 homolog isoform X1 [K04237]
- rasa1a (128625575): Ras GTPase-activating protein 1 [K04352]
- rap1aa (128608011): RAP1A, member of RAS oncogene family a [K04353]
- rap1ab (128625092): ras-related protein rap1ab [K04353]
- 128607454: fibroblast growth factor receptor 1-A-like isoform X1 [K04362; EC 2.7.10.1]
- 128607532: hemicentin-2 isoform X1 [K04362; EC 2.7.10.1]
- grb2b (128599154): growth factor receptor-bound protein 2b [K04364]
- grb2a (128616031): growth factor receptor-bound protein 2a [K04364]
- map2k1 (128606701): dual specificity mitogen-activated protein kinase kinase 1 [K04368; EC 2.7.12.2]
- map2k2a (128613746): dual specificity mitogen-activated protein kinase kinase 2a [K04369; EC 2.7.12.2]
- map2k2b (128624239): dual specificity mitogen-activated protein kinase kinase 2b [K04369; EC 2.7.12.2]
- mapk3 (128602235): mitogen-activated protein kinase 3 [K04371; EC 2.7.11.24]
- mapk1 (128625408): mitogen-activated protein kinase 1 [K04371; EC 2.7.11.24]
- 128617004: ras-related C3 botulinum toxin substrate 1-like [K04392]
- rac1b (128625438): ras-related C3 botulinum toxin substrate 1b isoform X1 [K04392]
- 128615861: cell division control protein 42 homolog [K04393]
- cdc42l2 (128619051): cell division cycle 42 like 2 [K04393]
- cdc42 (128624979): cell division control protein 42 homolog isoform X1 [K04393]
- pak1 (128606918): serine/threonine-protein kinase PAK 1 isoform X1 [K04409; EC 2.7.11.1]
- pak2a (128609852): serine/threonine-protein kinase PAK 2a isoform X1 [K04410; EC 2.7.11.1]
- pak2b (128613850): serine/threonine-protein kinase PAK 2b [K04410; EC 2.7.11.1]
- mapk8a (128605628): mitogen-activated protein kinase 8 isoform X1 [K04440; EC 2.7.11.24]
- mapk8b (128616632): mitogen-activated protein kinase 8 isoform X1 [K04440; EC 2.7.11.24]
- mapk10 (128622154): mitogen-activated protein kinase 10 isoform X1 [K04440; EC 2.7.11.24]
- mapk9 (128622257): mitogen-activated protein kinase 9 isoform X1 [K04440; EC 2.7.11.24]
- mapk12a (128606602): mitogen-activated protein kinase 12 isoform X1 [K04441; EC 2.7.11.24]
- mapk14a (128607885): mitogen-activated protein kinase 14A isoform X1 [K04441; EC 2.7.11.24]
- mapk13 (128608142): mitogen-activated protein kinase 13 [K04441; EC 2.7.11.24]
- zgc:171775 (128619526): STKc_p38 domain-containing protein [K04441; EC 2.7.11.24]
- mapk11 (128623180): mitogen-activated protein kinase 11 isoform X1 [K04441; EC 2.7.11.24]
- mapk12b (128623182): mitogen-activated protein kinase 12b [K04441; EC 2.7.11.24]
- mapk14b (128625232): mitogen-activated protein kinase 14B isoform X1 [K04441; EC 2.7.11.24]
- akt3b (128601820): RAC-gamma serine/threonine-protein kinase isoform X1 [K04456; EC 2.7.11.1]
- akt3a (128605437): RAC-gamma serine/threonine-protein kinase [K04456; EC 2.7.11.1]
- akt2 (128606850): RAC-beta serine/threonine-protein kinase isoform X1 [K04456; EC 2.7.11.1]
- akt1 (128613234): RAC-alpha serine/threonine-protein kinase [K04456; EC 2.7.11.1]
- rhocb (128608000): rho-related GTP-binding protein RhoA-D [K04513]
- rhoab (128608047): rho-related GTP-binding protein RhoA-B [K04513]
- rhoaa (128608335): rho-related GTP-binding protein RhoA-A [K04513]
- rhoca (128614524): ras homolog family member Ca [K04513]
- rhoac (128619107): rho-related GTP-binding protein RhoA-C [K04513]
- 128624840: transforming protein RhoA-like [K04513]
- appa (128601802): amyloid beta (A4) precursor protein a isoform X1 [K04520]
- appb (128608749): amyloid beta (A4) precursor protein b isoform X1 [K04520]
- 128621625: interleukin 1 receptor accessory protein [K04723]
- scn8ab (128614814): voltage-gated sodium channel type VIII alpha [K04840]
- scn8aa (128619036): voltage-gated sodium channel type VIII alpha [K04840]
- kcna1a (128611196): potassium voltage-gated channel Shaker-related subfamily A member 1 [K04874]
- kcna1b (128623627): potassium voltage-gated channel Shaker-related subfamily A member 1 [K04874]
- 128614698: potassium voltage-gated channel Shaker-related subfamily A member 2 [K04875]
- kcna2b (128619653): potassium voltage-gated channel Shaker-related subfamily A member 2 [K04875]
- kcna4 (128602815): potassium voltage-gated channel Shaker-related subfamily A member 4 [K04877]
- 128623461: shaker-related potassium channel tsha2-like [K04879]
- kcnq2a (128607926): potassium voltage-gated channel KQT-like subfamily member 2 [K04927]
- kcnq2b (128614697): potassium voltage-gated channel KQT-like subfamily member 2 [K04927]
- kcnq3 (128624574): potassium voltage-gated channel KQT-like subfamily member 3 [K04928]
- trpc6b (128606968): transient receptor potential cation channel subfamily C member 6 [K04969]
- trpc6a (128622066): transient receptor potential cation channel subfamily C member 6 [K04969]
- kdr (128601125): vascular endothelial growth factor receptor 2 isoform X1 [K05098; EC 2.7.10.1]
- ntrk3a (128611022): NT-3 growth factor receptor [K05101; EC 2.7.10.1]
- 128613375: NT-3 growth factor receptor-like isoform X1 [K05101; EC 2.7.10.1]
- il1rapl1b (128602598): interleukin-1 receptor accessory protein-like 1-B isoform X1 [K05170]
- il1rapl1a (128609177): interleukin-1 receptor accessory protein-like 1-A isoform X1 [K05170]
- 128621651: T-lymphocyte activation antigen CD80 isoform X1 [K05412]
- baiap2a (128600176): brain-specific angiogenesis inhibitor 1-associated protein 2a isoform X1 [K05627]
- zgc:158689 (128601335): brain-specific angiogenesis inhibitor 1-associated protein 2 [K05627]
- baiap2b (128616636): brain-specific angiogenesis inhibitor 1-associated protein 2 isoform X1 [K05627]
- magi2b (128611560): atrophin-1 interacting protein 1 [K05629]
- magi2a (128623641): atrophin-1 interacting protein 1 [K05629]
- 128607639: atrophin-1 interacting protein 3 (BAI1-associated protein 1) [K05631]
- magi1b (128625064): atrophin-1 interacting protein 3 (BAI1-associated protein 1) [K05631]
- 128602796: B-cadherin [K05689]
- actb2 (128600219): actin, cytoplasmic 2 [K05692]
- actb1 (128601766): actin, cytoplasmic 1 [K05692]
- ptprfa (128615010): protein tyrosine phosphatase receptor type Fa isoform X1 [K05695; EC 3.1.3.48]
- ptprfb (128624017): receptor-type tyrosine-protein phosphatase F isoform X1 [K05695; EC 3.1.3.48]
- ptpn6 (128617512): tyrosine-protein phosphatase non-receptor type 6 [K05697; EC 3.1.3.48]
- vcla (128605798): vinculin a isoform X1 [K05700]
- tjp1a (128602860): tight junction protein ZO-1 isoform X1 [K05701]
- tjp1b (128617688): tight junction protein ZO-1 isoform X1 [K05701]
- afdna (128601241): afadin isoform X1 [K05702]
- fyna (128612628): tyrosine-protein kinase fyna [K05703; EC 2.7.10.2]
